Protoheme biosynthesis in Buttiauxella noackiae ATCC 51607

Class: Porphyrin-containing compound metabolism. Proteins placed by automatic annotation (unreviewed entries).

Sub-pathway: protoheme from protoporphyrin-IX
Step 1 of 1: protoporphyrin ferrochelatase (EC 4.98.1.1); coproporphyrin ferrochelatase (EC 4.99.1.9). Genes: hemH (M979_0184, A0A1B7I1T4)
  heme b + 2 H(+) = protoporphyrin IX + Fe(2+) [RHEA:22584]
  Fe-coproporphyrin III + 2 H(+) = coproporphyrin III + Fe(2+) [RHEA:49572]

Not placed at a step:
Other members. Genes: M979_3682 (A0A1B7HIA9)
